Organism: Bos taurus

Receptors in cell-cell communication lists:
FZD10: listed by ConnectomeDB2025; inferred from the human pair; PMID 28733458
FZD4: listed by ConnectomeDB2025; inferred from the human pair; PMID 28733458
FZD5: listed by ConnectomeDB2025; inferred from the human pair; PMID 28733458, 30978219
FZD6: listed by ConnectomeDB2025; inferred from the human pair; PMID 24873871
FZD8: listed by ConnectomeDB2025; inferred from the human pair; PMID 20093360, 28733458
LRP5: listed by ConnectomeDB2025; inferred from the human pair; PMID 22433869
LRP6: listed by ConnectomeDB2025; inferred from the human pair; PMID 20093360

Ligand: WNT9B